Vesicle trafficking > post-Golgi trafficking > clathrin coated vesicle (CCV) machinery > TPLATE cargo co-adaptor complex > component TML
Cucumis sativus L., MapMan bin assignment (PLAZA 5.0)

Identifier: 22.3.1.7.2
Parent bin: Vesicle trafficking > post-Golgi trafficking > clathrin coated vesicle (CCV) machinery > TPLATE cargo co-adaptor complex

Genes assigned to this bin (1):
- CsaV3_1G031580
